N(7)-methylguanine-tRNA biosynthesis in Nitrospirillum viridazoti CBAmc

Class: tRNA modification. Proteins placed by automatic annotation (unreviewed entries).

Member: tRNA (guanine(46)-N(7))-methyltransferase (EC 2.1.1.33). Genes: trmB (Y958_00030, A0A248JLN7)
  guanosine(46) in tRNA + S-adenosyl-L-methionine = N(7)-methylguanosine(46) in tRNA + S-adenosyl-L-homocysteine [RHEA:42708]
